Malonyl-CoA biosynthesis in Waddlia chondrophila WSU 86-1044

Class: Lipid metabolism. Proteins placed by automatic annotation (unreviewed entries).

Sub-pathway: malonyl-CoA from acetyl-CoA
Step 1 of 1: biotin carboxylase (EC 6.3.4.14). Genes: accC (wcw_0869, D6YVS4)
  N(6)-biotinyl-L-lysyl-[protein] + hydrogencarbonate + ATP = N(6)-carboxybiotinyl-L-lysyl-[protein] + ADP + phosphate + H(+) [RHEA:13501]
Step 1 of 1: acetyl-CoA carboxytransferase (EC 2.1.3.15). Genes: accA (wcw_1331, D6YRI8), accD (wcw_0248, D6YU12)
  N(6)-carboxybiotinyl-L-lysyl-[protein] + acetyl-CoA = N(6)-biotinyl-L-lysyl-[protein] + malonyl-CoA [RHEA:54728]
